Valine, leucine, and isoleucine metabolism in Veillonella magna DSM 19857
Subsystem of AGORA2 Veillonella magna DSM 19857, a genome-scale metabolic model of Veillonella magna DSM 19857, version 2.01. It holds 20 reactions and 12 genes.

1. (R)-2,3-Dihydroxy-3-methylpentanoate:NADP+ oxidoreductase (23DHMPO), EC 1.1.1.86
   (R)-2,3-Dihydroxy-3-methylpentanoate + NADP+ ⇌ (R)-3-Hydroxy-3-methyl-2-oxopentanoate + H+ + NADPH  (cytosol)
   Genes: G344_RS0100265

2. (S)-2-Aceto-2-hydroxybutanoate isomerase (2AHBUTI), EC 1.1.1.86, 5.4.99.3
   (S)-2-Aceto-2-hydroxybutanoate ⇌ (R)-3-Hydroxy-3-methyl-2-oxopentanoate  (cytosol)
   Genes: G344_RS0100265

3. dihydroxy-acid dehydratase (2,3-dihydroxy-3-methylbutanoate) (DHAD1), EC 4.2.1.9
   (R)-2,3-Dihydroxy-3-methylbutanoate → 3-methyl-2-oxobutanoate + H2O  (cytosol)
   Genes: G344_RS0101480 or G344_RS0101455 or G344_RS0100240

4. 3-methyl-2-oxobutanoate synthase (3MOBS), EC 2.3.3.13, 4.1.3.12
   3-Carboxy-3-hydroxy-4-methylpentanoate + CoA + H+ ⇌ 3-methyl-2-oxobutanoate + Acetyl-CoA + H2O  (cytosol)
   Genes: G344_RS0102665

5. Dihydroxy-acid dehydratase (2,3-dihydroxy-3-methylpentanoate) (DHAD2), EC 4.2.1.9
   (R)-2,3-Dihydroxy-3-methylpentanoate → 3-methyl-2-oxopentanoate + H2O  (cytosol)
   Genes: G344_RS0101455 or G344_RS0100240 or G344_RS0101480

6. 2-oxoisovalerate dehydrogenase (acylating; 3-methyl-2-oxopentanoate) (OIVD3), EC 1.2.1.25
   3-methyl-2-oxopentanoate + CoA + NAD+ → 2-methylbutanoyl-CoA(4-) + CO2 + NADH  (cytosol)

7. 3-isopropylmalate dehydrogenase (EC 1.1.1.85) (IPMDr)
   3-Carboxy-2-hydroxy-4-methylpentanoate + NAD+ ⇌ 3-Carboxy-4-methyl-2-oxopentanoate + H+ + NADH  (cytosol)
   Genes: G344_RS0102680

8. 3-isopropylmalate dehydratase (IPPMIa), EC 4.2.1.33
   3-Carboxy-2-hydroxy-4-methylpentanoate ⇌ 2-Isopropylmaleate + H2O  (cytosol)
   Genes: G344_RS0102675 or G344_RS0102670 or (G344_RS0102670 and G344_RS0102675)

9. 2-isopropylmalate hydratase (IPPMIb), EC 4.2.1.33
   2-Isopropylmaleate + H2O ⇌ 3-Carboxy-3-hydroxy-4-methylpentanoate  (cytosol)
   Genes: G344_RS0102675 or G344_RS0102670 or (G344_RS0102670 and G344_RS0102675)

10. ketol-acid reductoisomerase (2,3-dihydroxy-3-methylbutanoate) (KARA1), EC 1.1.1.86
   (R)-2,3-Dihydroxy-3-methylbutanoate + NADP+ ⇌ (S)-2-Acetolactate + H+ + NADPH  (cytosol)
   Genes: G344_RS0100265

11. 2-Acetolactate pyruvate-lyase (carboxylating) (ACLS_b), EC 2.2.1.6
   (S)-2-Acetolactate + Thiamine diphosphate ⇌ Hydroxy ethyl Thiamin diphosphate + Pyruvate  (cytosol)
   Genes: G344_RS0100250 and G344_RS0100255

12. (S)-2-Aceto-2-hydroxybutanoate pyruvate-lyase (carboxylating) (ACHBPL), EC 2.2.1.6
   2-Oxobutanoate + Hydroxy ethyl Thiamin diphosphate ⇌ (S)-2-Aceto-2-hydroxybutanoate + Thiamine diphosphate  (cytosol)
   Genes: G344_RS0100255 and G344_RS0100250

13. pyruvatethiamin diphosphate acetaldehydetransferase (ACLS_a), EC 2.2.1.6
   H+ + Pyruvate + Thiamine diphosphate → CO2 + Hydroxy ethyl Thiamin diphosphate  (cytosol)
   Genes: G344_RS0100250 and G344_RS0100255

14. (S)-2-Acetolactate isomerase (ALACI), EC 5.4.99.3, 1.1.1.86
   (S)-2-Acetolactate ⇌ 2-Oxo-3-hydroxyisovalerate  (cytosol)
   Genes: G344_RS0100265

15. ketol-acid reductoisomerase (2,3-dihydroxy-3-methylbutanoate) (KARA3), EC 1.1.1.86
   (R)-2,3-Dihydroxy-3-methylbutanoate + NADP+ ⇌ 2-Oxo-3-hydroxyisovalerate + H+ + NADPH  (cytosol)
   Genes: G344_RS0100265

16. L-leucine:NAD+ oxidoreductase(deaminating) (LLEUDr), EC 1.4.1.9
   H2O + L-leucine + NAD+ ⇌ 4-methyl-2-oxopentanoate + H+ + NADH + Ammonium  (cytosol)

17. 2-oxoisovalerate dehydrogenase (acylating; 4-methyl-2-oxopentaoate) (OIVD1r), EC 1.2.1.25
   4-methyl-2-oxopentanoate + CoA + NAD+ ⇌ CO2 + Isovaleryl-CoA + NADH  (cytosol)

18. 2-Methylacetyl-CoA thiolase (MACCOAT), EC 2.3.1.16
   2-methylacetoacetyl-CoA(4-) + CoA → Acetyl-CoA + Propanoyl-CoA  (cytosol)
   Genes: G344_RS0107625

19. Methylmalonyl Coenzyme A Decarboxylase (MMCD), EC 4.1.1.9
   H+ + (S)-methylmalonyl-CoA(5-) → CO2 + Propanoyl-CoA  (cytosol)

20. methylmalonate-semialdehyde dehydrogenase (propanol) (MMSAD2), EC 1.2.1.27
   CoA + NAD+ + Propanal → H+ + NADH + Propanoyl-CoA  (cytosol)
   Genes: G344_RS0104225